Organism: Dehalogenimonas etheniformans GP, genome GCF_014672715.2 (Chloroflexota); 18 of 21 orthologous groups of one pathway present.

- RpsB, Ribosomal protein S2 (COG0052): HX448_RS06230 (WP_102330115.1, 258 aa)
- RpsC, Ribosomal protein S3 (COG0092): HX448_RS01075 (WP_102331268.1, 293 aa)
- RpsD, Ribosomal protein S4 or related protein (COG0522): HX448_RS01180 (WP_102331285.1, 207 aa)
- RpsE, Ribosomal protein S5 (COG0098): HX448_RS01130 (WP_272868183.1, 174 aa)
- RpsF, Ribosomal protein S6 (COG0360): HX448_RS05195 (WP_162485859.1, 103 aa)
- RpsG, Ribosomal protein S7 (COG0049): HX448_RS01030 (WP_102331260.1, 156 aa)
- RpsH, Ribosomal protein S8 (COG0096): HX448_RS01115 (WP_102331276.1, 130 aa)
- RpsI, Ribosomal protein S9 (COG0103): HX448_RS01205 (WP_102331290.1, 132 aa)
- RpsJ, Ribosomal protein S10 (COG0051): HX448_RS01040 (WP_076003356.1, 102 aa)
- RpsK, Ribosomal protein S11 (COG0100): HX448_RS01175 (WP_102331284.1, 130 aa)
- RpsL, Ribosomal protein S12 (COG0048): HX448_RS01025 (WP_076003353.1, 142 aa)
- RpsM, Ribosomal protein S13 (COG0099): HX448_RS01170 (WP_102331283.1, 129 aa)
- RpsN, Ribosomal protein S14 (COG0199): HX448_RS01110 (WP_102331275.1, 61 aa)
- RpsO, Ribosomal protein S15P/S13E (COG0184): HX448_RS05645 (WP_102330222.1, 87 aa)
- RpsP, Ribosomal protein S16 (COG0228): HX448_RS04505 (WP_102330429.1, 79 aa)
- RpsQ, Ribosomal protein S17 (COG0186): HX448_RS01090 (WP_102331271.1, 96 aa)
- RpsS, Ribosomal protein S19 (COG0185): HX448_RS01065 (WP_102331266.1, 99 aa)
- RpsT, Ribosomal protein S20 (COG0268): HX448_RS10340 (WP_102330893.1, 86 aa)
Not found in this genome: RpsA (COG0539), RpsR (COG0238), RpsU (COG0828)

Pathway or system: Ribosome 30S subunit.
